superpathway of polyamine biosynthesis

Organism: Sorghum bicolor
Source: SorghumBicolorCyc table of 20230103 (computationally predicted pathway/genome database)

Identifier: PWYQT-94
Pathway class: Amide, Amidine, Amine, and Polyamine Biosynthesis
Sub-pathways: spermine biosynthesis; spermidine biosynthesis I
Linked pathways: L-arginine -> urea cycle -> L-arginine biosynthesis II (acetyl cycle)
Evidence in the reference record: computational

Summary (from the reference record of this pathway):
General Information: The polyamines (the most common of which are putrescine, spermidine and spermine) are a group of positively charged organic polycations that are involved in many biological processes, including binding to nucleic acids, stabilizing membranes, and stimulating several enzymes. In plants, polyamines have been involved in senescence and morphogenesis [PMID 11537482]. Their specific molecular functions in vivo are however not yet fully understood. putrescine and spermidine are found in all life forms, and spermine is found mostly in eukaryotes. putrescine is formed from L-arginine by arginine decarboxylase (ADC) (this pathway or, putatively, via putrescine biosynthesis I). [Note: putrescine can also be formed directly from L-ornithine by ornithine decarboxylase (ODC; EC 4.1.1.7). However, it has been shown in the literature that Arabidopsis thaliana most likely lacks enzymes catalyzing reaction EC 4.1.1.17 [PMID 11576438] (but is present in other plant species).] There are two flavors of the ADC pathway. In both cases L-arginine is first converted to agmatine by a biosynthetic arginine decarboxylase. However, in enterobacteria and mycobacteria agmatine is converted directly to putrescine by the enzyme agmatinase (this pathway), while in higher plants, Pseudomonas spp., Aeromonas spp., and lactic bacteria, agmatine is first hydrolyzed by agmatine deiminase into N-carbamoylputrescine and ammonia, and putrescine is formed by removal of the ureido group from N-carbamoylputrescine by the enzyme N-carbamoylputrescine amidohydrolase (this pathway). spermidine and spermine are formed by the addition of a propylamine moiety to putrescine and spermidine, catalyzed by aminopropyltransferases termed spermidine and spermine synthase, respectively. The propylamine group is transferred from S-adenosyl 3-(methylthio)propylamine, which is produced by the action of the pyruvoyl-containing enzyme adenosylmethionine decarboxylase. The other product of the aminopropyltransferase reaction is S-methyl-5'-thioadenosine (MTA), which is recycled back to L-methionine. Although, in Arabidopsis, several enzyme have been predicted to have agmanitase activity, allowing the direct conversion of agmatine into putrescine, their activity remains to be confirmed.

Reaction steps:
1. H2O + agmatine => ammonium + N-carbamoylputrescine (EC 3.5.3.12; AGMATINE-DEIMINASE-RXN)
   enzyme: agmatine deaminase, encoded by Sobic.006G111700
2. 2 H+ + N-carbamoylputrescine + H2O => putrescine + CO2 + ammonium (EC 3.5.1.53; N-CARBAMOYLPUTRESCINE-AMIDASE-RXN)
   enzyme: N-carbamoylputrescine amidohydrolase, encoded by Sobic.004G166500
[spermidine biosynthesis I]
3. S-adenosyl-L-methionine + H+ => S-adenosyl 3-(methylsulfanyl)propylamine + CO2 (EC 4.1.1.50; SAMDECARB-RXN)
   enzyme: S-adenosylmethionine decarboxylase, encoded by Sobic.008G125801, Sobic.004G211900, Sobic.006G135600, Sobic.002G206700
4. putrescine + S-adenosyl 3-(methylsulfanyl)propylamine => H+ + spermidine + S-methyl-5'-thioadenosine (EC 2.5.1.16; SPERMIDINESYN-RXN)
   enzyme: spermidine synthase, encoded by Sobic.004G016000, Sobic.004G113100, Sobic.002G113800
[spermine biosynthesis]
5. spermidine + S-adenosyl 3-(methylsulfanyl)propylamine => H+ + spermine + S-methyl-5'-thioadenosine (EC 2.5.1.22; SPERMINE-SYNTHASE-RXN)
   enzyme: spermine synthase, encoded by Sobic.010G153900, Sobic.004G016000, Sobic.004G113100
   follows step 3

Genes (10): Sobic.006G111700, Sobic.004G166500, Sobic.008G125801, Sobic.004G211900, Sobic.006G135600, Sobic.002G206700, Sobic.004G016000, Sobic.004G113100, Sobic.002G113800, Sobic.010G153900
